EMBL GEMs Thiothrix flexilis DSM 14609: Valine, leucine, and isoleucine metabolism
Organism: Thiothrix flexilis DSM 14609
16 reactions and 12 genes.
The model file names no subsystems; reactions are grouped by the subsystem or pathway that their identifiers have in BiGG, VMH, KEGG or MetaCyc, so a group may be only a fragment of its pathway.

1. Acetolactate synthase (ACLS), EC 2.2.1.6
   H+ + 2 Pyruvate -> (S)-2-Acetolactate + CO2  (cytosol)
   Genes: WP_026220948.1 and WP_051081566.1

2. Ketol-acid reductoisomerase (2,3-dihydroxy-3-methylbutanoate) (KARA1), EC 1.1.1.86
   (R)-2,3-Dihydroxy-3-methylbutanoate + NADP+ <-> (S)-2-Acetolactate + H+ + NADPH  (cytosol)
   Genes: WP_020559717.1

3. Dihydroxy-acid dehydratase (2,3-dihydroxy-3-methylbutanoate) (DHAD1), EC 4.2.1.9
   (R)-2,3-Dihydroxy-3-methylbutanoate -> 3-Methyl-2-oxobutanoate + H2O  (cytosol)
   Genes: WP_020557995.1

4. 2-isopropylmalate synthase (IPPS), EC 2.3.3.13
   3-Methyl-2-oxobutanoate + Acetyl-CoA + H2O -> 3-Carboxy-3-hydroxy-4-methylpentanoate + CoA + H+  (cytosol)
   Genes: WP_020559310.1 or WP_020559636.1

5. 2-isopropylmalate hydratase (IPPMIb), EC 4.2.1.33
   2-Isopropylmaleate + H2O <-> 3-Carboxy-3-hydroxy-4-methylpentanoate  (cytosol)
   Genes: WP_020560009.1 and WP_020560010.1

6. Valine transaminase (VALTA), EC 2.6.1.6
   2-Oxoglutarate + L-Valine <-> 3-Methyl-2-oxobutanoate + L-Glutamate  (cytosol)
   Genes: WP_020559143.1 or WP_020560208.1

7. Isoleucine transaminase (ILETA), EC 2.6.1.42
   2-Oxoglutarate + L-Isoleucine <-> (S)-3-Methyl-2-oxopentanoate + L-Glutamate  (cytosol)
   Genes: WP_020559143.1 or WP_020560208.1

8. Leucine transaminase (LEUTA), EC 2.6.1.67
   2-Oxoglutarate + L-Leucine <-> 4-Methyl-2-oxopentanoate + L-Glutamate  (cytosol)
   Genes: WP_020560208.1

9. Leucine transaminase (irreversible) (LEUTAi), EC 2.6.1.67
   4-Methyl-2-oxopentanoate + L-Glutamate -> 2-Oxoglutarate + L-Leucine  (cytosol)
   Genes: WP_020559143.1

10. 3-isopropylmalate dehydrogenase (IPMD), EC 1.1.1.85
   3-Carboxy-2-hydroxy-4-methylpentanoate + NAD+ -> 3-Carboxy-4-methyl-2-oxopentanoate + H+ + NADH  (cytosol)
   Genes: WP_020560008.1

11. 2-Oxo-4-methyl-3-carboxypentanoate decarboxylation (OMCDC), EC 1.1.1.85
   3-Carboxy-4-methyl-2-oxopentanoate + H+ -> 4-Methyl-2-oxopentanoate + CO2  (cytosol)
   Genes: none (spontaneous)

12. 3-isopropylmalate dehydratase (IPPMIa), EC 4.2.1.33
   3-Carboxy-2-hydroxy-4-methylpentanoate <-> 2-Isopropylmaleate + H2O  (cytosol)
   Genes: WP_020560009.1 and WP_020560010.1

13. L-threonine deaminase (THRD_L), EC 4.3.1.19
   L-Threonine -> 2-Oxobutanoate + Ammonium  (cytosol)
   Genes: WP_020557981.1

14. 2-aceto-2-hydroxybutanoate synthase (ACHBS), EC 2.2.1.6
   2-Oxobutanoate + H+ + Pyruvate -> (S)-2-Aceto-2-hydroxybutanoate + CO2  (cytosol)
   Genes: WP_026220948.1 and WP_051081566.1

15. Ketol-acid reductoisomerase (2-Acetolactate) (KARA2), EC 1.1.1.86
   (S)-2-Aceto-2-hydroxybutanoate + H+ + NADPH <-> (R)-2,3-Dihydroxy-3-methylpentanoate + NADP+  (cytosol)
   Genes: WP_020559717.1

16. Dihydroxy-acid dehydratase (2,3-dihydroxy-3-methylpentanoate) (DHAD2), EC 4.2.1.9
   (R)-2,3-Dihydroxy-3-methylpentanoate -> (S)-3-Methyl-2-oxopentanoate + H2O  (cytosol)
   Genes: WP_020557995.1